(R)-pantothenate biosynthesis in Thermoflavifilum thermophilum

Class: Cofactor biosynthesis. Proteins placed by automatic annotation (unreviewed entries).

Sub-pathway: (R)-pantoate from 3-methyl-2-oxobutanoate
Step 1 of 2: 3-methyl-2-oxobutanoate hydroxymethyltransferase (EC 2.1.2.11). Genes: panB (SAMN05660895_2094, A0A1I7NJH8)
  (6R)-5,10-methylene-5,6,7,8-tetrahydrofolate + 3-methyl-2-oxobutanoate + H2O = 2-dehydropantoate + (6S)-5,6,7,8-tetrahydrofolate [RHEA:11824]

Sub-pathway: beta-alanine from L-aspartate
Step 1 of 1: aspartate 1-decarboxylase (EC 4.1.1.11). Genes: panD (SAMN05660895_2088, A0A1I7NJK0)
  L-aspartate + H(+) = beta-alanine + CO2 [RHEA:19497]

Sub-pathway: (R)-pantothenate from (R)-pantoate and beta-alanine
Step 1 of 1: pantoate--beta-alanine ligase (AMP-forming) (EC 6.3.2.1). Genes: panC (SAMN05660895_2086, A0A1I7NJD3)
  (R)-pantoate + beta-alanine + ATP = (R)-pantothenate + AMP + diphosphate + H(+) [RHEA:10912]
